Vesicle trafficking > post-Golgi trafficking > coat protein recruiting > ARF-GTPase activation > class IV ARF-GAP protein
Zea mays, MapMan bin assignment (PLAZA 5.0)

Identifier: 22.3.2.3.4
Parent bin: Vesicle trafficking > post-Golgi trafficking > coat protein recruiting > ARF-GTPase activation

Genes assigned to this bin (1):
- LOC100279721 (uncharacterized LOC100279721)
